Menaquinone biosynthesis in Mesorhizobium waimense

Class: Quinol/quinone metabolism. Proteins placed by automatic annotation (unreviewed entries).

Sub-pathway: menaquinol from 1,4-dihydroxy-2-naphthoate
Step 2 of 2: demethylmenaquinone methyltransferase (EC 2.1.1.163); 2-methoxy-6-polyprenyl-1,4-benzoquinol methylase (EC 2.1.1.201). Genes: ubiE (D3227_29350, A0A3A5K9C7)
  a 2-demethylmenaquinol + S-adenosyl-L-methionine = a menaquinol + S-adenosyl-L-homocysteine + H(+) [RHEA:42640]
  a 2-methoxy-6-(all-trans-polyprenyl)benzene-1,4-diol + S-adenosyl-L-methionine = a 5-methoxy-2-methyl-3-(all-trans-polyprenyl)benzene-1,4-diol + S-adenosyl-L-homocysteine + H(+) [RHEA:28286]

Not placed at a step:
Member: 1,4-dihydroxy-2-naphthoyl-CoA synthase (EC 4.1.3.36). Genes: menB (D3227_06545, A0A3A5KXF3)
  2-succinylbenzoyl-CoA + H(+) = 1,4-dihydroxy-2-naphthoyl-CoA + H2O [RHEA:26562]
